# Porphyrin metabolism - Vibrio chagasii YSX05
KEGG pathway vcg00860
Organism: Vibrio chagasii YSX05
Genes are placed on KEGG's reference pathway by orthology. The organism may not use every step.
Only part of this genome's gene assignments is listed here.
Class: Metabolism > Metabolism of cofactors and vitamins

Heme biosynthesis, plants and bacteria, glutamate => heme (module M00121, partly present):
1. L-Glutamate => L-Glutamyl-tRNA(Glu). tRNA(Glu) + L-Glutamate + ATP <=> L-Glutamyl-tRNA(Glu) + Diphosphate + AMP (R05578, EC 6.1.1.17). Catalysed by glutamyl-tRNA synthetase: gltX (L0991_09660).
2. L-Glutamyl-tRNA(Glu) => (S)-4-Amino-5-oxopentanoate. L-Glutamyl-tRNA(Glu) + NADPH + H+ <=> (S)-4-Amino-5-oxopentanoate + tRNA(Glu) + NADP+ (R04109, EC 1.2.1.70). Catalysed by glutamyl-tRNA reductase: hemA (L0991_09780).
3. (S)-4-Amino-5-oxopentanoate => 5-Aminolevulinate. Reaction R02272.
4. 5-Aminolevulinate => Porphobilinogen. 2 5-Aminolevulinate <=> Porphobilinogen + 2 H2O (R00036, EC 4.2.1.24). Catalysed by porphobilinogen synthase: hemB (L0991_12930).
5. Porphobilinogen => Hydroxymethylbilane. 4 Porphobilinogen + H2O <=> Hydroxymethylbilane + 4 Ammonia (R00084, EC 2.5.1.61). Catalysed by hydroxymethylbilane synthase: hemC (L0991_13875).
6. Hydroxymethylbilane => Uroporphyrinogen III. Reaction R03165.
7. Uroporphyrinogen III => Coproporphyrinogen III. Uroporphyrinogen III <=> Coproporphyrinogen III + 4 CO2 (R03197, EC 4.1.1.37). Catalysed by uroporphyrinogen decarboxylase: hemE (L0991_23210).
8. Coproporphyrinogen III => Protoporphyrinogen IX. Coproporphyrinogen III + Oxygen <=> Protoporphyrinogen IX + 2 CO2 + 2 H2O (R03220, EC 1.3.3.3). Catalysed by coproporphyrinogen III oxidase: hemF (L0991_13570). Alternatively: Coproporphyrinogen III + 2 S-Adenosyl-L-methionine <=> Protoporphyrinogen IX + 2 CO2 + 2 L-Methionine + 2 5'-Deoxyadenosine (R06895, EC 1.3.98.3). Catalysed by oxygen-independent coproporphyrinogen III oxidase: hemN (L0991_12885).
9. Protoporphyrinogen IX => Protoporphyrin. Reaction R03222 or R09489 or R12605.
10. Protoporphyrin => Heme. Reaction R00310.

Further reactions:
* Uroporphyrinogen I => Coproporphyrinogen I. Uroporphyrinogen I <=> Coproporphyrinogen I + 4 CO2 (R04972, EC 4.1.1.37). Catalysed by uroporphyrinogen decarboxylase: hemE.
* Heme => Heme O. Heme + H2O + trans,trans-Farnesyl diphosphate <=> Heme O + Diphosphate (R07411, EC 2.5.1.141). Catalysed by heme o synthase: cyoE (L0991_08480).
